Organism: Pogonomyrmex barbatus. Proteins placed by automatic annotation (unreviewed entries).

Sub-pathway: pyruvate from L-alanine
Step 1 of 1: alanine transaminase (EC 2.6.1.2). Genes: LOC105426447 (A0A6I9W3S4)
  L-alanine + 2-oxoglutarate = pyruvate + L-glutamate [RHEA:19453]

Pathway: L-alanine degradation via transaminase pathway (amino-acid degradation) in Pogonomyrmex barbatus.
